Polypeptide chain elongation in Modestobacter caceresii

Class: Protein biosynthesis. Proteins placed by automatic annotation (unreviewed entries).

Other members. Genes: efp (IN07_08445, A0A098Y9W9)
